Organism: Digitaria exilis

Inferred computationally, by protein orthology, from the curated rice pathway; names of forms and residue numbers follow that pathway's proteins.

Steps in order:

1. Arginine decarboxylase
Reaction: L-Arg → CO2 + AGM
Compartment: cytosol
Enzyme or catalyst: Homologues of pyridoxal-dependent decarboxylase protein (LOC_OS06G04070.1), arginine decarboxylase activity (EC 4.1.1.19)
Where:
  L-Arg = L-argininium(1+)
  AGM = agmatinium(2+)
  Homologues of pyridoxal-dependent decarboxylase protein (LOC_OS06G04070.1) = any of Dexi4B01G0002110, Dexi4A01G0001990
Followed by: step 2

2. Agmatine deiminase
Reaction: AGM + H2O → NH3 + N-Carbamoylputrescine
Compartment: cytosol
Enzyme or catalyst: Homologues of agmatine deiminase (LOC_OS04G39210.1), agmatine deiminase activity (EC 3.5.3.12)
Where:
  Homologues of agmatine deiminase (LOC_OS04G39210.1) = any of Dexi7B01G0010120, Dexi7A01G0009210
Followed by: step 3

3. N-carbamoylputrescine amidase
Reaction: N-Carbamoylputrescine + H2O → Putrescine + CO2 + NH3
Compartment: cytosol
Enzyme or catalyst: Homologues of N-carbamoylputrescine amidase (LOC_OS02G33080.1), N-carbamoylputrescine amidase activity (EC 3.5.1.53)
Where:
  Putrescine = 1,4-butanediammonium
  Homologues of N-carbamoylputrescine amidase (LOC_OS02G33080.1) = any of Dexi1B01G0014860, Dexi1A01G0015990
Leads on, in another pathway, to: Spermidine synthase

Genes (6): Dexi1A01G0015990, Dexi1B01G0014860, Dexi4A01G0001990, Dexi4B01G0002110, Dexi7A01G0009210, Dexi7B01G0010120

These steps make up the pathway: Putrescine biosynthesis II
Plant Reactome R-DEX-1119304; GO: obsolete putrescine biosynthetic process from arginine (GO:0033388)

Parent pathway: Amine and polyamine biosynthesis